# Carbohydrate metabolism > nucleotide sugar biosynthesis > GDP-L-fucose biosynthesis > de novo biosynthesis

Organism: Oryza sativa Japonica Group
Source: MapMan bin assignment (MapMan store resource 541)

Carbohydrate metabolism > nucleotide sugar biosynthesis > GDP-L-fucose biosynthesis > de novo biosynthesis > GDP-D-mannose 4,6-dehydratase (MUR1) (2):
LOC4340050, LOC_Os04g30550

Carbohydrate metabolism > nucleotide sugar biosynthesis > GDP-L-fucose biosynthesis > de novo biosynthesis > GDP-L-fucose synthase (2):
LOC4341698, LOC4341699

Identifier: 3.13.2.1
Parent bin: Carbohydrate metabolism > nucleotide sugar biosynthesis > GDP-L-fucose biosynthesis
Child terms with annotated genes: Carbohydrate metabolism > nucleotide sugar biosynthesis > GDP-L-fucose biosynthesis > de novo biosynthesis > GDP-D-mannose 4,6-dehydratase (MUR1) (2); Carbohydrate metabolism > nucleotide sugar biosynthesis > GDP-L-fucose biosynthesis > de novo biosynthesis > GDP-L-fucose synthase (2)
